Organism: Triticum turgidum
Source: MapMan bin assignment (PLAZA 5.0)

Genes assigned to this bin (2):
- TRITD6Av1G001180
- TRITD6Bv1G001970

MapMan bin: Coenzyme metabolism > chlorophyll metabolism > chlorophyll catabolism > PAO-phyllobilin pathway > red chlorophyll catabolite reductase (RCCR)
Identifier: 7.13.2.5.4
Parent bin: Coenzyme metabolism > chlorophyll metabolism > chlorophyll catabolism > PAO-phyllobilin pathway
